A KEGG organism pathway
Organism: Erwinia amylovora ATCC 49946 (Prokaryotes > Bacteria > Enterobacteria > Erwinia)
Derived from the reference map by orthology, which does not show that the pathway is active here.

Reaction sequence 1
Step 1: D-Glyceraldehyde 3-phosphate + Pyruvate <=> 1-Deoxy-D-xylulose 5-phosphate. Pyruvate + D-Glyceraldehyde 3-phosphate <=> 1-Deoxy-D-xylulose 5-phosphate + CO2 (R05636, EC 2.2.1.7). Catalysed by 1-deoxy-D-xylulose-5-phosphate synthase: dxs (EAM_0973).
Step 2: 1-Deoxy-D-xylulose 5-phosphate => 2-C-Methyl-D-erythritol 4-phosphate. 2-C-Methyl-D-erythritol 4-phosphate + NADP+ <=> 1-Deoxy-D-xylulose 5-phosphate + NADPH + H+ (R05688, EC 1.1.1.267). Catalysed by 1-deoxy-D-xylulose-5-phosphate reductoisomerase: dxr (EAM_0823).
Step 3: 2-C-Methyl-D-erythritol 4-phosphate => 4-(Cytidine 5'-diphospho)-2-C-methyl-D-erythritol. 2-C-Methyl-D-erythritol 4-phosphate + CTP <=> 4-(Cytidine 5'-diphospho)-2-C-methyl-D-erythritol + Diphosphate (R05633, EC 2.7.7.60). Catalysed by 2-C-methyl-D-erythritol 4-phosphate cytidylyltransferase: ispD (EAM_2685).
Step 4: 4-(Cytidine 5'-diphospho)-2-C-methyl-D-erythritol => 2-Phospho-4-(cytidine 5'-diphospho)-2-C-methyl-D-erythritol. 4-(Cytidine 5'-diphospho)-2-C-methyl-D-erythritol + ATP <=> 2-Phospho-4-(cytidine 5'-diphospho)-2-C-methyl-D-erythritol + ADP (R05634, EC 2.7.1.148). Catalysed by 4-diphosphocytidyl-2-C-methyl-D-erythritol kinase: ipk (EAM_1583).
Step 5: 2-Phospho-4-(cytidine 5'-diphospho)-2-C-methyl-D-erythritol => 2-C-Methyl-D-erythritol 2,4-cyclodiphosphate. 2-Phospho-4-(cytidine 5'-diphospho)-2-C-methyl-D-erythritol <=> 2-C-Methyl-D-erythritol 2,4-cyclodiphosphate + CMP (R05637, EC 4.6.1.12). Catalysed by 2-C-methyl-D-erythritol 2,4-cyclodiphosphate synthase: ispF (EAM_2684).
Step 6: 2-C-Methyl-D-erythritol 2,4-cyclodiphosphate => 1-Hydroxy-2-methyl-2-butenyl 4-diphosphate. 2-C-Methyl-D-erythritol 2,4-cyclodiphosphate + 2 Reduced ferredoxin <=> 1-Hydroxy-2-methyl-2-butenyl 4-diphosphate + H2O + 2 Oxidized ferredoxin (R08689, EC 1.17.7.1). Catalysed by (E)-4-hydroxy-3-methylbut-2-enyl-diphosphate synthase: gcpE (EAM_2475). Alternatively: 1-Hydroxy-2-methyl-2-butenyl 4-diphosphate + H2O + Oxidized flavodoxin <=> 2-C-Methyl-D-erythritol 2,4-cyclodiphosphate + Reduced flavodoxin (R10859, EC 1.17.7.3). Catalysed by (E)-4-hydroxy-3-methylbut-2-enyl-diphosphate synthase: gcpE.
Step 7: 1-Hydroxy-2-methyl-2-butenyl 4-diphosphate => Isopentenyl diphosphate. 1-Hydroxy-2-methyl-2-butenyl 4-diphosphate + 2 Reduced ferredoxin + 2 H+ <=> Isopentenyl diphosphate + 2 Oxidized ferredoxin + H2O (R05884, EC 1.17.7.4). Catalysed by 4-hydroxy-3-methylbut-2-en-1-yl diphosphate reductase: ispH (EAM_0658).
Step 8: Isopentenyl diphosphate <=> Dimethylallyl diphosphate (R01123, EC 5.3.3.2). Catalysed by isopentenyl-diphosphate Delta-isomerase: idi (EAM_1238).

Reaction sequence 2 (genes listed for only part of it)
Step 1: Dimethylallyl diphosphate + Isopentenyl diphosphate => Geranyl diphosphate. Dimethylallyl diphosphate + Isopentenyl diphosphate <=> Diphosphate + Geranyl diphosphate (R01658, EC 2.5.1.1). Catalysed by farnesyl diphosphate synthase: ispA (EAM_0974).
Step 2: Geranyl diphosphate + Isopentenyl diphosphate => trans,trans-Farnesyl diphosphate. Geranyl diphosphate + Isopentenyl diphosphate <=> Diphosphate + trans,trans-Farnesyl diphosphate (R02003, EC 2.5.1.10). Catalysed by farnesyl diphosphate synthase: ispA.
Step 3: trans,trans-Farnesyl diphosphate + Isopentenyl diphosphate => Geranylgeranyl diphosphate. Reaction R02061. No gene is listed for this step.

Further reactions
* Acetyl-CoA <=> Acetoacetyl-CoA. 2 Acetyl-CoA <=> CoA + Acetoacetyl-CoA (R00238, EC 2.3.1.9). Catalysed by acetyl-CoA C-acetyltransferase: EAM_0757.
* trans-Anhydromevalonate 5-phosphate => Isopentenyl phosphate. trans-Anhydromevalonate 5-phosphate <=> Isopentenyl phosphate + CO2 (R12895, EC 4.1.1.126). Catalysed by flavin prenyltransferase: ubiX (EAM_2317).
* 1-Hydroxy-2-methyl-2-butenyl 4-diphosphate => Dimethylallyl diphosphate. Dimethylallyl diphosphate + 2 Oxidized ferredoxin + H2O <=> 1-Hydroxy-2-methyl-2-butenyl 4-diphosphate + 2 Reduced ferredoxin + 2 H+ (R08210, EC 1.17.7.4). Catalysed by 4-hydroxy-3-methylbut-2-en-1-yl diphosphate reductase: ispH.
* trans,trans-Farnesyl diphosphate => di-trans,poly-cis-Undecaprenyl diphosphate. trans,trans-Farnesyl diphosphate + 8 Isopentenyl diphosphate <=> di-trans,poly-cis-Undecaprenyl diphosphate + 8 Diphosphate (R06447, EC 2.5.1.31). Catalysed by undecaprenyl diphosphate synthase: uppS (EAM_0824).
* trans,trans-Farnesyl diphosphate => all-trans-Octaprenyl diphosphate. trans,trans-Farnesyl diphosphate + 5 Isopentenyl diphosphate <=> all-trans-Octaprenyl diphosphate + 5 Diphosphate (R09248, EC 2.5.1.90). Catalysed by octaprenyl-diphosphate synthase: ispB (EAM_3089).

Compounds on the reference map, across all species
Pyruvate; Acetyl-CoA; D-Glyceraldehyde 3-phosphate; Isopentenyl diphosphate; Dimethylallyl diphosphate; Acetoacetyl-CoA; Geranyl diphosphate; Geranylgeranyl diphosphate; (S)-3-Hydroxy-3-methylglutaryl-CoA; (R)-Mevalonate; trans,trans-Farnesyl diphosphate; (R)-5-Phosphomevalonate; (2E,6E)-Farnesol; (R)-5-Diphosphomevalonate; all-trans-Hexaprenyl diphosphate; cis-1,4-Polyisoprene; 2-trans,6-trans-Farnesal; all-trans-Nonaprenyl diphosphate; all-trans-Octaprenyl diphosphate; all-trans-Heptaprenyl diphosphate; all-trans-Pentaprenyl diphosphate; Protein C-terminal S-farnesyl-L-cysteine; di-trans,poly-cis-Undecaprenyl diphosphate; Protein C-terminal S-farnesyl-L-cysteine methyl ester; Phytyl diphosphate; ditrans,polycis-Polyprenyl diphosphate; Polyprenol; 2-C-Methyl-D-erythritol 4-phosphate; 4-(Cytidine 5'-diphospho)-2-C-methyl-D-erythritol; 2-Phospho-4-(cytidine 5'-diphospho)-2-C-methyl-D-erythritol; 1-Deoxy-D-xylulose 5-phosphate; 2-C-Methyl-D-erythritol 2,4-cyclodiphosphate; 1-Hydroxy-2-methyl-2-butenyl 4-diphosphate; Isoprene; 2-cis,6-trans-Farnesyl diphosphate; all-trans-Decaprenyl diphosphate; trans,octacis-Decaprenyl diphosphate; Farnesylcysteine; 2-cis,6-cis-Farnesyl diphosphate; tritrans,heptacis-Undecaprenyl diphosphate; trans,polycis-Polyprenyl diphosphate; S-Farnesyl protein; trans,trans-Farnesyl phosphate; Isopentenyl phosphate; (R)-Mevalonate 3-phosphate; (R)-Mevalonate 3,5-bisphosphate; trans-Anhydromevalonate 5-phosphate

Name of this pathway: Terpenoid backbone biosynthesis - Erwinia amylovora ATCC 49946
KEGG pathway eay00900
Class: Metabolism > Metabolism of terpenoids and polyketides

Terpenoids, also known as isoprenoids, are a large class of natural products consisting of isoprene (C5) units. There are two biosynthetic pathways, the mevalonate pathway and the non-mevalonate pathway or the MEP/DOXP pathway, for the terpenoid building blocks: isopentenyl diphosphate (IPP) and dimethylallyl diphosphate (DMAPP). The action of prenyltransferases then generates higher-order building blocks: geranyl diphosphate (GPP), farsenyl diphosphate (FPP), and geranylgeranyl diphosphate (GGPP), which are the precursors of monoterpenoids (C10), sesquiterpenoids (C15), and diterpenoids (C20), respectively. Condensation of these building blocks gives rise to the precursors of sterols (C30) and carotenoids (C40). The MEP/DOXP pathway is absent in higher animals and fungi, but in green plants the MEP/DOXP and mevalonate pathways co-exist in separate cellular compartments. The MEP/DOXP pathway, operating in the plastids, is responsible for the formation of essential oil monoterpenes and linalyl acetate, some sesquiterpenes, diterpenes, and carotenoids and phytol. The mevalonate pathway, operating in the cytosol, gives rise to triterpenes, sterols, and most sesquiterpenes.

Modules complete in this genome
* C10-C20 isoprenoid biosynthesis, bacteria (M00364)
* C5 isoprenoid biosynthesis, non-mevalonate pathway (M00096)

Related pathways
* Glycolysis / Gluconeogenesis; Ubiquinone and other terpenoid-quinone biosynthesis; Cysteine and methionine metabolism
